4-amino-4-deoxy-beta-L-arabinose-lipid A biosynthesis in Erwinia billingiae Eb661

Class: Lipopolysaccharide metabolism. Proteins placed by automatic annotation (unreviewed entries).

Other members. Genes: arnT (EbC_12150, D8MPI9)
